Glutathione metabolism - Lysinibacillus sphaericus
KEGG pathway lsp00480
Organism: Lysinibacillus sphaericus (Prokaryotes > Bacteria > Bacilli > Lysinibacillus)
Genes are placed on KEGG's reference pathway by orthology. The organism may not use every step.
Class: Metabolism > Metabolism of other amino acids

## Reactions
* 5-Oxoproline => L-Glutamate. ATP + 5-Oxoproline + 2 H2O <=> ADP + Orthophosphate + L-Glutamate (R00251, EC 3.5.2.9). Catalysed by 5-oxoprolinase (ATP-hydrolysing) subunit A: Bsph_2130; 5-oxoprolinase (ATP-hydrolysing) subunit C: Bsph_2129.
* Glutathione => Glutathione disulfide. Hydrogen peroxide + 2 Glutathione <=> Glutathione disulfide + 2 H2O (R00274, EC 1.11.1.9). Catalysed by glutathione peroxidase: Bsph_0685, Bsph_4402.
* Cys-Gly => Glycine + L-Cysteine. Cys-Gly + H2O <=> L-Cysteine + Glycine (R00899, EC 3.4.11.1). Catalysed by leucyl aminopeptidase: Bsph_0587.
* R-S-Cysteinylglycine => S-Substituted L-cysteine + Glycine. R-S-Cysteinylglycine + H2O <=> S-Substituted L-cysteine + Glycine (R04951, EC 3.4.11.1). Catalysed by leucyl aminopeptidase: Bsph_0587.
* NADP+ => NADPH. Isocitrate + NADP+ <=> 2-Oxoglutarate + CO2 + NADPH + H+ (R00267, EC 1.1.1.42). Catalysed by isocitrate dehydrogenase: Bsph_4121.
* NADP+ => NADPH. 6-Phospho-D-gluconate + NADP+ <=> D-Ribulose 5-phosphate + CO2 + NADPH + H+ (R01528, EC 1.1.1.44). Catalysed by 6-phosphogluconate dehydrogenase: Bsph_4720.

## Compounds on the reference map, across all species
NADPH; NADP+; Acetyl-CoA; L-Glutamate; Glycine; Glutathione; Ascorbate; L-Ornithine; L-Cysteine; Glutathione disulfide; Putrescine; L-Amino acid; Spermidine; gamma-L-Glutamyl-L-cysteine; Spermine; RX; Cys-Gly; Cadaverine; 5-Oxoproline; Trypanothione; R-S-Glutathione; Trypanothione disulfide; Bis-gamma-glutamylcystine; (5-L-Glutamyl)-L-amino acid; Dehydroascorbate; S-Substituted L-cysteine; S-Substituted N-acetyl-L-cysteine; R-S-Cysteinylglycine; Glutathionylspermidine; Glutathionylspermine; Bis(glutathionyl)spermine; Bis(glutathionyl)spermine disulfide; Aminopropylcadaverine; Glutathionylaminopropylcadaverine; Homotrypanothione; Homotrypanothione disulfide; Tryparedoxin; Tryparedoxin disulfide

## Related pathways
* Arginine biosynthesis; Alanine, aspartate and glutamate metabolism; Cysteine and methionine metabolism; Taurine and hypotaurine metabolism; Cyanoamino acid metabolism
